A KEGG organism pathway
Organism: Leuconostoc garlicum (Prokaryotes > Bacteria > Bacilli > Leuconostoc)
Genes are placed on KEGG's reference pathway by orthology. The organism may not use every step.

Genes:
- A9176_03545: DNA-directed RNA polymerase subunit beta [K03043; EC 2.7.7.6]
- A9176_03550: DNA-directed RNA polymerase subunit beta' [K03046; EC 2.7.7.6]
- A9176_03400: DNA-directed RNA polymerase subunit alpha [K03040; EC 2.7.7.6]
- A9176_04475: DNA-directed RNA polymerase subunit omega [K03060; EC 2.7.7.6]
- A9176_04600: DNA-directed RNA polymerase subunit delta [K03048]

Name of this pathway: RNA polymerase - Leuconostoc garlicum
KEGG pathway lgc03020
Class: Genetic Information Processing > Transcription
